# Protein modification > glycosylation > N-linked glycosylation > dolichol-phosphate-linked oligosaccharide precursor assembly > alpha-1,3-glucosyltransferase (ALG8)

Organism: Spirodela polyrhiza
Source: MapMan bin assignment (PLAZA 5.0)

Genes assigned to this bin (1):
- Spipo11G0015700

Identifier: 18.1.1.4.10
Parent bin: Protein modification > glycosylation > N-linked glycosylation > dolichol-phosphate-linked oligosaccharide precursor assembly
